Pathway: Non-small cell lung cancer - Panthera tigris altaica (Amur tiger)
KEGG pathway ptg05223
Organism: Panthera tigris altaica (Amur tiger) (Eukaryotes > Animals > Mammals > Carnivora)
Projected from a reference pathway through KEGG orthologs, so not all of it need apply to this organism.
Class: Human Diseases > Cancer: specific types

## Interactions and regulation (reference wiring, genes placed by orthology)
Retinoate/9-cis-Retinoic acid has lost its interaction with the complex of RARB + RXRB/RXRG.
The complex of RASSF1 + RASSF5 has lost its interaction with STK4.
The complex of CDK4/CDK6 + CCND1 phosphorylates RB1.
KRAS activates RASSF1, PIK3CD group (PIK3CD, PIK3CA, PIK3CB, PIK3R3, PIK3R1, PIK3R2) and BRAF/RAF1/ARAF.
RASSF1 binds RASSF5.
RASSF1 has lost its interaction with CCND1.
PIK3CD group activates Phosphatidylinositol-3,4,5-trisphosphate.
Phosphatidylinositol-3,4,5-trisphosphate activates AKT3/AKT2 and PDPK1.
PDPK1 activates AKT3/AKT2 by phosphorylation.
AKT3/AKT2 inhibits BAD, CASP9 and FOXO3 by phosphorylation.
BRAF/RAF1/ARAF activates MAP2K1/MAP2K2 by phosphorylation.
MAP2K1/MAP2K2 activates MAPK3/MAPK1 by phosphorylation.
MAPK3/MAPK1 induces expression of CCND1.
E2F1/E2F2/E2F3 dissociates from RB1.
EGF activates EGFR and ERBB2.
ERBB2 activates GRB2 and PIK3CD/PIK3CA/PIK3CB.
ERBB2 activates PLCG1/PLCG2 by phosphorylation.
GRB2 activates SOS1/SOS2.
SOS1/SOS2 activates HRAS/KRAS/NRAS.
HRAS/KRAS/NRAS activates BRAF/RAF1/ARAF.
PLCG1/PLCG2 activates Calcium cation and Diacylglycerol.
Diacylglycerol activates PRKCA/PRKCB/PRKCG.
PRKCA/PRKCB/PRKCG activates BRAF/RAF1/ARAF.
Calcium cation activates PRKCA/PRKCB/PRKCG.
PIK3CD/PIK3CA/PIK3CB activates Phosphatidylinositol-3,4,5-trisphosphate.
EGFR activates GRB2 and PIK3CD/PIK3CA/PIK3CB.
EGFR activates PLCG1/PLCG2 by phosphorylation.
TGFA activates EGFR and ERBB2.
HGF activates MET.
MET activates GRB2 and PIK3CD/PIK3CA/PIK3CB.
TP53 has lost its interaction with CDKN1A, GADD45A/GADD45B, BAX, BAK1, DDB2 and POLK.
EML4/ALK activates PIK3CD/PIK3CA/PIK3CB and JAK3.
EML4/ALK indirectly activates HRAS/KRAS/NRAS.
JAK3 activates STAT3/STAT5A/STAT5B by phosphorylation.
KIF5B group (KIF5B, KIF5A, KIF5C, RET) is linked to HRAS/KRAS/NRAS (relation type not given).

## Genes
PIK3CD (102953082): phosphatidylinositol-4,5-bisphosphate 3-kinase catalytic subunit delta [K00922; EC 2.7.1.153]
PIK3CA (102965070): phosphatidylinositol-4,5-bisphosphate 3-kinase catalytic subunit alpha [K00922; EC 2.7.1.153]
PIK3CB (102972487): phosphatidylinositol-4,5-bisphosphate 3-kinase catalytic subunit beta [K00922; EC 2.7.1.153]
PLCG1 (102952137): phospholipase C gamma 1 [K01116; EC 3.1.4.11]
FHIT (102968381): fragile histidine triad [K01522; EC 3.6.1.29]
CDK4 (102970281): cyclin dependent kinase 4 [K02089; EC 2.7.11.22]
CDK6 (102967948): cyclin dependent kinase 6 [K02091; EC 2.7.11.22]
BAD (102956027): BCL2 associated agonist of cell death [K02158]
BAX (102949153): BCL2 associated X, apoptosis regulator [K02159]
PIK3R3 (102949853): phosphoinositide-3-kinase regulatory subunit 3 [K02649]
PIK3R1 (102952993): phosphoinositide-3-kinase regulatory subunit 1 [K02649]
PIK3R2 (102967709): phosphoinositide-3-kinase regulatory subunit 2 [K02649]
PRKCA (102968590): protein kinase C alpha [K02677; EC 2.7.11.13]
HRAS (102952119): HRas proto-oncogene, GTPase [K02833]
SOS1 (102949403): SOS Ras/Rac guanine nucleotide exchange factor 1 [K03099]
SOS2 (102950748): SOS Ras/Rho guanine nucleotide exchange factor 2 [K03099]
POLK (102962803): DNA polymerase kappa [K03511; EC 2.7.7.7]
EGF (102959656): epidermal growth factor [K04357]
EGFR (102967370): epidermal growth factor receptor [K04361; EC 2.7.10.1]
GRB2 (102970459): growth factor receptor bound protein 2 [K04364]
BRAF (102951082): B-Raf proto-oncogene, serine/threonine kinase [K04365; EC 2.7.11.1]
RAF1 (102955852): Raf-1 proto-oncogene, serine/threonine kinase [K04366; EC 2.7.11.1]
MAP2K1 (102969757): mitogen-activated protein kinase kinase 1 [K04368; EC 2.7.12.2]
MAP2K2 (102956808): mitogen-activated protein kinase kinase 2 [K04369; EC 2.7.12.2]
MAPK3 (102960964): mitogen-activated protein kinase 3 [K04371; EC 2.7.11.24]
MAPK1 (102964841): mitogen-activated protein kinase 1 [K04371; EC 2.7.11.24]
CASP9 (102967404): caspase 9 [K04399; EC 3.4.22.62]
GADD45A (102951885): growth arrest and DNA damage inducible alpha [K04402]
GADD45B (102964763): growth arrest and DNA damage inducible beta [K04402]
STK4 (102954711): serine/threonine kinase 4 [K04411]
TP53 (102962571): tumor protein p53 [K04451]
AKT3 (102952603): AKT serine/threonine kinase 3 [K04456; EC 2.7.11.1]
AKT2 (102954757): AKT serine/threonine kinase 2 [K04456; EC 2.7.11.1]
CCND1 (102959906): cyclin D1 [K04503]
STAT3 (102957987): signal transducer and activator of transcription 3 [K04692]
ERBB2 (102961961): erb-b2 receptor tyrosine kinase 2 [K05083; EC 2.7.10.1]
MET (102953616): MET proto-oncogene, receptor tyrosine kinase [K05099; EC 2.7.10.1]
ALK (102970257): anaplastic lymphoma receptor tyrosine kinase [K05119; EC 2.7.10.1]
RET (102951366): ret proto-oncogene [K05126; EC 2.7.10.1]
HGF (102952318): hepatocyte growth factor [K05460]
PLCG2 (102963653): phospholipase C gamma 2 [K05859; EC 3.1.4.11]
PDPK1 (102960424): 3-phosphoinositide dependent protein kinase 1 [K06276; EC 2.7.11.1]
RB1 (102952365): RB transcriptional corepressor 1 [K06618]
E2F3 (102948948): E2F transcription factor 3 [K06620]
CDKN1A (102964051): cyclin dependent kinase inhibitor 1A [K06625]
KRAS (102957350): KRAS proto-oncogene, GTPase [K07827]
NRAS (102952980): neuroblastoma RAS viral oncogene homolog [K07828]
RASSF5 (102963911): Ras association domain family member 5 [K08015]
RXRB (102952674): retinoid X receptor beta [K08525]
RXRG (102969338): retinoid X receptor gamma [K08526]
RARB (102951058): retinoic acid receptor beta [K08528]
TGFA (102956554): transforming growth factor alpha [K08774]
ARAF (102956086): A-Raf proto-oncogene, serine/threonine kinase [K08845; EC 2.7.11.1]
E2F2 (102952251): E2F transcription factor 2 [K09389]
FOXO3 (102961930): forkhead box O3 [K09408]
RASSF1 (102966666): Ras association domain-containing protein 1 [K09850]
DDB2 (102961097): damage specific DNA binding protein 2 [K10140]
KIF5B (102965837): kinesin family member 5B [K10396; EC 5.6.1.3]
KIF5A (102967932): kinesin family member 5A [K10396; EC 5.6.1.3]
KIF5C (102971278): kinesin family member 5C [K10396; EC 5.6.1.3]
JAK3 (102966280): Janus kinase 3 [K11218; EC 2.7.10.2]
STAT5A (102972762): signal transducer and activator of transcription 5A [K11223]
STAT5B (102972489): signal transducer and activator of transcription 5B [K11224]
BAK1 (102970767): BCL2 antagonist/killer 1 [K14021]
EML4 (102967307): echinoderm microtubule associated protein like 4 [K15420]
E2F1 (102963506): E2F transcription factor 1 [K17454]
PRKCB (102952814): protein kinase C beta [K19662; EC 2.7.11.13]
PRKCG (102956490): protein kinase C gamma [K19663; EC 2.7.11.13]
